Organism: Morus notabilis
Source: PlantRegMap
Method: promoter scan with the factor's binding motif, no further support

Genes with the motif in their promoter (251):
L484_014458, L484_000581, L484_009244, L484_008917, L484_003050, L484_001685, L484_022623, L484_009621, L484_002493, L484_025951, L484_007268, L484_024587, L484_019170, L484_016466, L484_007846, L484_013497, L484_024712, L484_023469, L484_004558, L484_001609, L484_012005, L484_010587, L484_005624, L484_018873, L484_016055,
L484_017700, L484_002408, L484_021905, L484_010533, L484_017078, L484_025694, L484_011091, L484_020482, L484_010771, L484_024267, L484_020836, L484_011104, L484_013876, L484_027173, L484_006806, L484_026214, L484_016274, L484_003520, L484_024130, L484_011909, L484_018129, L484_017410, L484_022303, L484_015797, L484_014265,
L484_007092, L484_014231, L484_020980, L484_001945, L484_024790, L484_004546, L484_007983, L484_024342, L484_001008, L484_012296, L484_012819, L484_011281, L484_024636, L484_012007, L484_018737, L484_008146, L484_010747, L484_022682, L484_021472, L484_017866, L484_022112, L484_014051, L484_000865, L484_010384, L484_003512,
L484_019811, L484_006396, L484_012733, L484_027000, L484_024118, L484_018977, L484_010626, L484_025257, L484_009185, L484_003876, L484_010078, L484_001080, L484_019324, L484_011573, L484_014881, L484_019831, L484_016489, L484_010017, L484_017662, L484_013177, L484_019860, L484_006536, L484_027206, L484_013880, L484_019499,
L484_018289, L484_011497, L484_020193, L484_010401, L484_009182, L484_006183, L484_013956, L484_021069, L484_005983, L484_006827, L484_027884, L484_007401, L484_004111, L484_007419, L484_026217, L484_022816, L484_008790, L484_024143, L484_014378, L484_014354, L484_009622, L484_026399, L484_021708, L484_001809, L484_017865,
L484_008909, L484_022062, L484_016665, L484_023889, L484_005940, L484_026782, L484_004544, L484_000665, L484_007715, L484_013535, L484_002382, L484_006131, L484_012993, L484_013572, L484_011839, L484_000347, L484_006947, L484_021325, L484_011735, L484_012310, L484_022168, L484_017949, L484_012001, L484_007694, L484_007613,
L484_020661, L484_004715, L484_008038, L484_015748, L484_027050, L484_009189, L484_003081, L484_025461, L484_023048, L484_014874, L484_007383, L484_001796, L484_009225, L484_017479, L484_014517, L484_008417, L484_002840, L484_002539, L484_014039, L484_022021, L484_027102, L484_020041, L484_013431, L484_009307, L484_026892,
L484_000870, L484_012302, L484_025204, L484_021900, L484_012632, L484_004411, L484_016967, L484_014995, L484_016338, L484_023444, L484_001012, L484_005567, L484_002649, L484_010289, L484_009927, L484_022654, L484_013211, L484_024995, L484_009183, L484_012118, L484_013857, L484_026659, L484_025722, L484_009186, L484_013151,
L484_024824, L484_008124, L484_004129, L484_013283, L484_001195, L484_024477, L484_003590, L484_025678, L484_000999, L484_017770, L484_020044, L484_022247, L484_025799, L484_012558, L484_020103, L484_019518, L484_017302, L484_007568, L484_022934, L484_009676, L484_014406, L484_008089, L484_010288, L484_008086, L484_011451,
L484_027134, L484_019992, L484_008793, L484_005986, L484_022019, L484_016931, L484_021068, L484_006051, L484_007722, L484_005682, L484_003986, Putative, L484_023532, L484_001351, L484_016911, L484_003920, L484_009188, L484_026464, L484_006705, L484_010730, L484_008288, L484_015379, L484_012738, L484_020517, L484_027074,
L484_020512

Regulon: L484_017201 targets
